Tricin biosynthesis

Organism: Oryza officinalis
Source: Plant Reactome R-OOF-9609573; GO: flavonoid biosynthetic process (GO:0009813)

Inferred computationally, by protein orthology, from the curated rice pathway; names of forms and residue numbers follow that pathway's proteins.

Part of: Secondary metabolism

Steps (the source gives no order; links and order are inferred where one step's product is used by another):

Step 1: Conversion of apigenein to luteolin
Reaction: NADPH + apigenin + O2 -> H2O + luteolin + NADP+
Location: cytosol
Leads to: step 2

Step 2: Conversion of luteolin to chrysoeriol
Reaction: luteolin + AdoMet -> Chrysoeriol + AdoHcy
Location: cytosol
Where:
  AdoMet = S-adenosyl-L-methionine zwitterion
  Chrysoeriol = 4',5,7-trihydroxy-3'-methoxyflavone
  AdoHcy = S-adenosyl-L-homocysteine zwitterion
Leads to: step 3

Step 3: Conversion of chrysoeriol to selgin
Reaction: Chrysoeriol + O2 + NADPH -> H2O + Selgin + NADP+
Location: cytosol
Catalyst: Homologues of CYP75B4 [endoplasmic reticulum membrane], flavonoid 3'-monooxygenase activity (EC 1.14.14.82)
Where:
  Selgin = 3'-O-methyltricetin
  Homologues of CYP75B4 = any of OfLcomp22617_c0_seq1, OfLcomp36283_c0_seq2, OfLcomp36283_c0_seq1
Leads to: step 4

Step 4: Conversion of selgin to tricin
Reaction: Selgin + AdoMet -> Tricin + AdoHcy
Location: cytosol
Catalyst: OfLcomp28977_c0_seq1, obsolete luteolin O-methyltransferase activity (EC 2.1.1.42)
Where:
  Tricin = 3',5'-di-O-methyltricetin

Participating genes (4): OfLcomp22617_c0_seq1, OfLcomp28977_c0_seq1, OfLcomp36283_c0_seq1, OfLcomp36283_c0_seq2